A KEGG organism pathway
Organism: Lemur catta (Ring-tailed lemur) (Eukaryotes > Animals > Mammals > Primates)
Derived from the reference map by orthology, which does not show that the pathway is active here.

Interactions and regulation (reference wiring, genes placed by orthology)
  Key: -> activation, -| inhibition, => induced expression, =| repressed expression, --- binding, -+- dissociation, ..> indirect effect, -/- lost interaction, ... state change.
  NFS1 -> TST/MPST
  TST/MPST -> MOCS3
  CTU1 -> CTU2
  NFS1 -> MOCS3
  URM1 -> MOCS3
  MOCS2 --- MOCS3

Genes
  TST (123639300): thiosulfate sulfurtransferase isoform X1 [K01011; EC 2.8.1.1, 2.8.1.2]
  MPST (123639301): 3-mercaptopyruvate sulfurtransferase isoform X1 [K01011; EC 2.8.1.1, 2.8.1.2]
  MOCS2 (123648110): molybdopterin synthase catalytic subunit [K03635; EC 2.8.1.12]
  NFS1 (123622388): cysteine desulfurase, mitochondrial isoform X1 [K04487; EC 2.8.1.7]
  MOCS3 (123622729): adenylyltransferase and sulfurtransferase MOCS3 [K11996; EC 2.7.7.80, 2.8.1.11]
  URM1 (123646405): ubiquitin-related modifier 1 isoform X1 [K12161]
  CTU1 (123623755): cytoplasmic tRNA 2-thiolation protein 1 [K14168; EC 2.7.7.-]
  CTU2 (123625381): cytoplasmic tRNA 2-thiolation protein 2 [K14169]

The pathway described above: Sulfur relay system - Lemur catta (Ring-tailed lemur)
KEGG pathway lcat04122
Class: Genetic Information Processing > Folding, sorting and degradation
